Halomonas_stevensii_CORRECTED (javiersolerasanchez/TFG_MicrobialCommunity): Exchange and demand reactions
Organism: Vreelandella stevensii
122 reactions.

Boundary reactions, cytosol_0, both ways: Biomass.

Boundary reactions, extracellular_0, both ways: Salicin; Arsenate; Cys-Gly; Cd2+; Cytidine; (R)-3-Hydroxybutanoate; TRHL; Folate; Ursin; Thiamin; Cytosine; D-Mannitol; L-Isoleucine; Succinylbenzoyl-CoA; Maltohexaose; Cbl; D-Methionine; Spermidine; H2S2O3; GLUM; Deoxyguanosine; Deoxycytidine; Uridine; Inosine; PAN; Mg; 4-Amino-2-methyl-5-diphosphomethylpyrimidine; HYXN; Arsenite; Pb; K+; Nitrate; Palmitate; Butyrate; Putrescine; L-Histidine; Fumarate; L-Leucine; Amylotriose; Adenosine; Thymidine; Na+; Maltose; Aminoethanol; 4-Hydroxy-benzylalcohol; L-Lactate; L-Valine; Co2+; Acetoacetate; D-Mannose; Citrate; Ethylamine; L-Malate; L-Proline; N-Acetyl-D-glucosamine; Uracil; Cl-; Choline; Vitamin B12; Sorbitol; Hg2+; Myristic acid; BET; L-Methionine S-oxide; Ala-Leu; ala-L-Thr-L; L-alanylglycine; Ala-His; gly-asn-L; Gly-Gln; Ala-Gln; ala-L-glu-L; gly-asp-L; gly-pro-L; Deoxyinosine; L-methionine R-oxide; Dulcose; gly-glu-L; Gly-Met; met-L-ala-L; ala-L-asp-L; Cu2+; L-Glutamine; L-Methionine; Sulfate; L-Aspartate; fe3; Nitrite; Urea; Sucrose; D-Fructose; Fe2+; Glycerol-3-phosphate; Ca2+; Ornithine; H+; NH3; PPi; CO2; H2O; O2; Phosphate; Mn2+; Zn2+; L-Lysine; Succinate; 2-Oxoglutarate; L-Glutamate; D-Glucose; ocdca; Allantoin; 5'-Deoxyadenosine; Fe(III)dicitrate; Vitamin B12r; Ferrichrome; Deoxyadenosine; Gly-Cys; Gly-Leu; Gly-Phe; Gly-Tyr; Deoxyuridine.